Organism: Hyaloscypha hepaticicola. Proteins placed by automatic annotation (unreviewed entries).

Sub-pathway: L-tryptophan from chorismate
Step 4 of 5: indole-3-glycerol-phosphate synthase (EC 4.1.1.48); phosphoribosylanthranilate isomerase (EC 5.3.1.24); anthranilate synthase (EC 4.1.3.27). Genes: NA56DRAFT_591932 (A0A2J6QIQ6)
  1-(2-carboxyphenylamino)-1-deoxy-D-ribulose 5-phosphate + H(+) = (1S,2R)-1-C-(indol-3-yl)glycerol 3-phosphate + CO2 + H2O [RHEA:23476]
  N-(5-phospho-beta-D-ribosyl)anthranilate = 1-(2-carboxyphenylamino)-1-deoxy-D-ribulose 5-phosphate [RHEA:21540]
  chorismate + L-glutamine = anthranilate + pyruvate + L-glutamate + H(+) [RHEA:21732]
Step 5 of 5: tryptophan synthase (EC 4.2.1.20). Genes: NA56DRAFT_644699 (A0A2J6Q8A9)
  (1S,2R)-1-C-(indol-3-yl)glycerol 3-phosphate + L-serine = D-glyceraldehyde 3-phosphate + L-tryptophan + H2O [RHEA:10532]

Not placed at a step:
Other members. Genes: NA56DRAFT_51453 (A0A2J6QC43)

Pathway: L-tryptophan biosynthesis (amino-acid biosynthesis) in Hyaloscypha hepaticicola.
